A KEGG organism pathway
Organism: Borrelia lusitaniae (Prokaryotes > Bacteria > Spirochaetota > Borreliella)
The steps and any description are KEGG's general ones. This genome's genes are matched to them by orthology.

## Genes
- rpoB (QIA24_02610): DNA-directed RNA polymerase subunit beta [K03043; EC 2.7.7.6]
- rpoC (QIA24_02605): DNA-directed RNA polymerase subunit beta' [K03046; EC 2.7.7.6]
- QIA24_03215: DNA-directed RNA polymerase subunit alpha [K03040; EC 2.7.7.6]

Name of this pathway: RNA polymerase - Borrelia lusitaniae
KEGG pathway blus03020
Class: Genetic Information Processing > Transcription
